Pentose and glucuronate interconversions - Oreochromis aureus (blue tilapia)
KEGG pathway oau00040
Organism: Oreochromis aureus (blue tilapia) (Eukaryotes > Animals > Fishes > other Teleostei)
Derived from the reference map by orthology, which does not show that the pathway is active here.
Class: Metabolism > Carbohydrate metabolism

## Glucuronate pathway (uronate pathway) (module M00014, complete in this genome)
(1) UDP-glucose <=> UDP-glucuronate. UDP-glucose + H2O + 2 NAD+ <=> UDP-glucuronate + 2 NADH + 2 H+ (R00286, EC 1.1.1.22). Catalysed by UDPglucose 6-dehydrogenase: ugdh (116311124).
(2) UDP-glucuronate <=> beta-D-Glucuronoside. UDP-glucuronate + ROH <=> UDP + beta-D-Glucuronoside (R01383, EC 2.4.1.17). Catalysed by glucuronosyltransferase: 116316294, 116316295, 116316453, 116316552, 116321538, 116321547, 116321925, 116321939, 116323462, 116325507, 116325560, 116325570, 116325649, 116326212, 116326234, 116326242, 116326259, 116326270, 116328605, 116328608, 116330846, 116332665, 120433348, 120442166, 120442998, 120443178, 120443179, 120443180.
(3) beta-D-Glucuronoside => D-Glucuronate. H2O + beta-D-Glucuronoside <=> D-Glucuronate + Alcohol (R01478, EC 3.2.1.31). Catalysed by beta-glucuronidase: 116324373, 116331902; klotho: kl (116311908).
(4) D-Glucuronate <=> L-Gulonate. L-Gulonate + NADP+ <=> D-Glucuronate + NADPH + H+ (R01481, EC 1.1.1.2). Catalysed by alcohol dehydrogenase (NADP+): akr1a1b (116309953), akr1a1a (116332465).
(5) L-Gulonate <=> 3-Dehydro-L-gulonate. L-Gulonate + NAD+ <=> 3-Dehydro-L-gulonate + NADH + H+ (R02640, EC 1.1.1.45). Catalysed by L-gulonate 3-dehydrogenase: cryl1 (116332577).
(6) 3-Dehydro-L-gulonate <=> L-Xylulose. Reaction R01905. No gene is listed for this step.
(7) L-Xylulose <=> Xylitol. Xylitol + NADP+ <=> L-Xylulose + NADPH + H+ (R01904, EC 1.1.1.10). Catalysed by L-xylulose reductase: dcxr (116320077).
(8) Xylitol <=> D-Xylulose. Xylitol + NAD+ <=> D-Xylulose + NADH + H+ (R01896, EC 1.1.1.14). Catalysed by L-iditol 2-dehydrogenase: sord (116327198).
(9) D-Xylulose <=> D-Xylulose 5-phosphate. ATP + D-Xylulose <=> ADP + D-Xylulose 5-phosphate (R01639, EC 2.7.1.17). Catalysed by xylulokinase: xylb (116321676).

## Further reactions
  D-Glucose 1-phosphate => UDP-glucose. UTP + D-Glucose 1-phosphate <=> Diphosphate + UDP-glucose (R00289, EC 2.7.7.9). Catalysed by UTP--glucose-1-phosphate uridylyltransferase: ugp2b (116324819), 116328329.
  D-Glucuronate <=> D-Glucuronate 1-phosphate. ATP + D-Glucuronate <=> ADP + D-Glucuronate 1-phosphate (R01476, EC 2.7.1.43). Catalysed by glucuronokinase: 116329939.
  Xylitol <=> D-Xylose. Xylitol + NADP+ <=> D-Xylose + NADPH + H+ (R01431, EC 1.1.1.21). Catalysed by aldehyde reductase: 116328721, 116328727.
  D-Xylose => D-Xylonolactone. D-Xylose + NADP+ <=> D-Xylonolactone + NADPH + H+ (R01430, EC 1.1.1.179). Catalysed by dihydrodiol dehydrogenase / D-xylose 1-dehydrogenase (NADP): 116325505, dhdh.2 (116325587).
  D-Xylose <=> D-Xylulose (R01432, EC 5.3.1.5). Catalysed by xylose isomerase: 116320641.
  D-Ribulose 5-phosphate <=> D-Xylulose 5-phosphate (R01529, EC 5.1.3.1). Catalysed by ribulose-phosphate 3-epimerase: rpe (116319307).
  D-Ribulose <=> D-Ribulose 5-phosphate. ATP + D-Ribulose <=> ADP + D-Ribulose 5-phosphate (R01526, EC 2.7.1.47). Catalysed by D-ribulokinase: fggy (116314798).
  L-Arabitol <=> L-Arabinose. L-Arabitol + NAD+ <=> L-Arabinose + NADH + H+ (R01758, EC 1.1.1.21). Catalysed by aldehyde reductase: 116328721, 116328727.
  L-Arabitol <=> L-Arabinose. L-Arabitol + NADP+ <=> L-Arabinose + NADPH + H+ (R01759, EC 1.1.1.21). Catalysed by aldehyde reductase: 116328721, 116328727.
  D-Ribitol 5-phosphate <=> CDP-ribitol. CTP + D-Ribitol 5-phosphate <=> Diphosphate + CDP-ribitol (R02921, EC 2.7.7.40). Catalysed by D-ribitol-5-phosphate cytidylyltransferase: crppa (116334991).

## Modules complete in this genome
  Glucuronate pathway (uronate pathway) (M00014)
